Pathway: Histidine metabolism - Desulfomicrobium orale
KEGG pathway doa00340
Organism: Desulfomicrobium orale (Prokaryotes > Bacteria > Thermodesulfobacteriota > Desulfomicrobium)
Genes are placed on KEGG's reference pathway by orthology. The organism may not use every step.
Class: Metabolism > Amino acid metabolism

Histidine biosynthesis, PRPP => histidine (module M00026, partly present):
(1) 5-Phospho-alpha-D-ribose 1-diphosphate <=> 1-(5-Phospho-D-ribosyl)-ATP. 1-(5-Phospho-D-ribosyl)-ATP + Diphosphate <=> ATP + 5-Phospho-alpha-D-ribose 1-diphosphate (R01071, EC 2.4.2.17). Catalysed by ATP phosphoribosyltransferase: AXF15_05070.
(2) 1-(5-Phospho-D-ribosyl)-ATP => Phosphoribosyl-AMP. Reaction R04035. No gene is listed for this step.
(3) Phosphoribosyl-AMP => 5-(5-Phospho-D-ribosylaminoformimino)-1-(5-phosphoribosyl)-imidazole-4-carboxamide. Phosphoribosyl-AMP + H2O <=> 5-(5-Phospho-D-ribosylaminoformimino)-1-(5-phosphoribosyl)-imidazole-4-carboxamide (R04037, EC 3.5.4.19). Catalysed by phosphoribosyl-AMP cyclohydrolase: AXF15_05065.
(4) 5-(5-Phospho-D-ribosylaminoformimino)-1-(5-phosphoribosyl)-imidazole-4-carboxamide <=> N-(5'-Phospho-D-1'-ribulosylformimino)-5-amino-1-(5''-phospho-D-ribosyl)-4-imidazolecarboxamide (R04640, EC 5.3.1.16). Catalysed by phosphoribosylformimino-5-aminoimidazole carboxamide ribotide isomerase: AXF15_12665.
(5) N-(5'-Phospho-D-1'-ribulosylformimino)-5-amino-1-(5''-phospho-D-ribosyl)-4-imidazolecarboxamide => D-erythro-1-(Imidazol-4-yl)glycerol 3-phosphate. N-(5'-Phospho-D-1'-ribulosylformimino)-5-amino-1-(5''-phospho-D-ribosyl)-4-imidazolecarboxamide + L-Glutamine <=> D-erythro-1-(Imidazol-4-yl)glycerol 3-phosphate + 1-(5'-Phosphoribosyl)-5-amino-4-imidazolecarboxamide + L-Glutamate (R04558, EC 4.3.2.10). Catalysed by imidazole glycerol-phosphate synthase subunit HisF: AXF15_10570; imidazole glycerol-phosphate synthase subunit HisH: AXF15_10575.
(6) D-erythro-1-(Imidazol-4-yl)glycerol 3-phosphate => 3-(Imidazol-4-yl)-2-oxopropyl phosphate. D-erythro-1-(Imidazol-4-yl)glycerol 3-phosphate <=> 3-(Imidazol-4-yl)-2-oxopropyl phosphate + H2O (R03457, EC 4.2.1.19). Catalysed by imidazoleglycerol-phosphate dehydratase: AXF15_12675.
(7) 3-(Imidazol-4-yl)-2-oxopropyl phosphate <=> L-Histidinol phosphate. L-Histidinol phosphate + 2-Oxoglutarate <=> 3-(Imidazol-4-yl)-2-oxopropyl phosphate + L-Glutamate (R03243, EC 2.6.1.9). Catalysed by histidinol-phosphate aminotransferase: AXF15_12970.
(8) L-Histidinol phosphate => L-Histidinol. Reaction R03013. No gene is listed for this step.
(9) L-Histidinol => L-Histidinal. Reaction R03012. No gene is listed for this step.
(10) L-Histidinal => L-Histidine. Reaction R01163. No gene is listed for this step.
